Peptidoglycan biosynthesis - Gemmobacter fulvus
KEGG pathway gfu00550
Organism: Gemmobacter fulvus (Prokaryotes > Bacteria > Alphaproteobacteria > Gemmobacter)
The steps and any description are KEGG's general ones. This genome's genes are matched to them by orthology.
Class: Metabolism > Glycan biosynthesis and metabolism

Peptidoglycan is a macromolecule made of long aminosugar strands cross-linked by short peptides. It forms the cell wall in bacteria surrounding the cytoplasmic membrane. The glycan strands are typically comprised of repeating N-acetylglucosamine (GlcNAc) and N-acetylmuramic acid (MurNAc) disaccharides. Each MurNAc is linked to a peptide of three to five amino acid residues. Disaccharide subunits are first assembled on the cytoplasmic side of the bacterial membrane on a polyisoprenoid anchor (lipid I and II). Polymerization of disaccharide subunits by transglycosylases and cross-linking of glycan strands by transpeptidases occur on the other side of the membrane. Bacterial cell wall biosynthesis inhibitors form a major class of antibiotics.

Reactions:
- UDP-N-acetyl-alpha-D-glucosamine => UDP-N-acetyl-3-(1-carboxyvinyl)-D-glucosamine. Phosphoenolpyruvate + UDP-N-acetyl-alpha-D-glucosamine <=> UDP-N-acetyl-3-(1-carboxyvinyl)-D-glucosamine + Orthophosphate (R00660, EC 2.5.1.7). Catalysed by UDP-N-acetylglucosamine 1-carboxyvinyltransferase: murA (KM031_12455).
- UDP-N-acetyl-3-(1-carboxyvinyl)-D-glucosamine => UDP-N-acetylmuramate. UDP-N-acetylmuramate + NAD+ <=> UDP-N-acetyl-3-(1-carboxyvinyl)-D-glucosamine + NADH + H+ (R03191, EC 1.3.1.98). Catalysed by UDP-N-acetylmuramate dehydrogenase: murB (KM031_13455).
- UDP-N-acetylmuramate => UDP-N-acetylmuramoyl-L-alanine. ATP + UDP-N-acetylmuramate + L-Alanine <=> ADP + Orthophosphate + UDP-N-acetylmuramoyl-L-alanine (R03193, EC 6.3.2.8). Catalysed by UDP-N-acetylmuramate--alanine ligase: KM031_13445.
- UDP-N-acetylmuramoyl-L-alanine => UDP-N-acetylmuramoyl-L-alanyl-D-glutamate. ATP + UDP-N-acetylmuramoyl-L-alanine + D-Glutamate <=> ADP + Orthophosphate + UDP-N-acetylmuramoyl-L-alanyl-D-glutamate (R02783, EC 6.3.2.9). Catalysed by UDP-N-acetylmuramoylalanine--D-glutamate ligase: KM031_04795.
- UDP-N-acetylmuramoyl-L-alanyl-gamma-D-glutamyl-L-lysine + D-Alanyl-D-alanine => UDPMurNAc(oyl-L-Ala-D-gamma-Glu-L-Lys-D-Ala-D-Ala). ATP + UDP-N-acetylmuramoyl-L-alanyl-gamma-D-glutamyl-L-lysine + D-Alanyl-D-alanine <=> ADP + Orthophosphate + UDPMurNAc(oyl-L-Ala-D-gamma-Glu-L-Lys-D-Ala-D-Ala) (R04573, EC 6.3.2.10). Catalysed by UDP-N-acetylmuramoyl-tripeptide--D-alanyl-D-alanine ligase: murF (KM031_04805).
- UDPMurNAc(oyl-L-Ala-D-gamma-Glu-L-Lys-D-Ala-D-Ala) + di-trans,poly-cis-Undecaprenyl phosphate => MurAc(oyl-L-Ala-D-gamma-Glu-L-Lys-D-Ala-D-Ala)-diphospho-undecaprenol. UDPMurNAc(oyl-L-Ala-D-gamma-Glu-L-Lys-D-Ala-D-Ala) + di-trans,poly-cis-Undecaprenyl phosphate <=> UMP + MurAc(oyl-L-Ala-D-gamma-Glu-L-Lys-D-Ala-D-Ala)-diphospho-undecaprenol (R05629, EC 2.7.8.13). Catalysed by phospho-N-acetylmuramoyl-pentapeptide-transferase: mraY (KM031_04800).
- MurAc(oyl-L-Ala-D-gamma-Glu-L-Lys-D-Ala-D-Ala)-diphospho-undecaprenol => Undecaprenyl-diphospho-N-acetylmuramoyl-(N-acetylglucosamine)-L-alanyl-gamma-D-glutamyl-L-lysyl-D-alanyl-D-alanine. MurAc(oyl-L-Ala-D-gamma-Glu-L-Lys-D-Ala-D-Ala)-diphospho-undecaprenol + UDP-N-acetyl-alpha-D-glucosamine <=> Undecaprenyl-diphospho-N-acetylmuramoyl-(N-acetylglucosamine)-L-alanyl-gamma-D-glutamyl-L-lysyl-D-alanyl-D-alanine + UDP (R05662, EC 2.4.1.227). Catalysed by UDP-N-acetylglucosamine--N-acetylmuramyl-(pentapeptide) pyrophosphoryl-undecaprenol N-acetylglucosamine transferase: KM031_13440.
- UDP-N-acetylmuramoyl-L-alanyl-D-glutamate => UDP-N-acetylmuramoyl-L-alanyl-gamma-D-glutamyl-meso-2,6-diaminopimelate. ATP + UDP-N-acetylmuramoyl-L-alanyl-D-glutamate + meso-2,6-Diaminoheptanedioate <=> ADP + Orthophosphate + UDP-N-acetylmuramoyl-L-alanyl-gamma-D-glutamyl-meso-2,6-diaminopimelate (R02788, EC 6.3.2.13). Catalysed by UDP-N-acetylmuramoyl-L-alanyl-D-glutamate--2,6-diaminopimelate ligase: KM031_04810.
- UDP-N-acetylmuramoyl-L-alanyl-gamma-D-glutamyl-meso-2,6-diaminopimelate + D-Alanyl-D-alanine => UDP-N-acetylmuramoyl-L-alanyl-D-glutamyl-6-carboxy-L-lysyl-D-alanyl-D-alanine. ATP + UDP-N-acetylmuramoyl-L-alanyl-gamma-D-glutamyl-meso-2,6-diaminopimelate + D-Alanyl-D-alanine <=> ADP + Orthophosphate + UDP-N-acetylmuramoyl-L-alanyl-D-glutamyl-6-carboxy-L-lysyl-D-alanyl-D-alanine (R04617, EC 6.3.2.10). Catalysed by UDP-N-acetylmuramoyl-tripeptide--D-alanyl-D-alanine ligase: murF.
- UDP-N-acetylmuramoyl-L-alanyl-D-glutamyl-6-carboxy-L-lysyl-D-alanyl-D-alanine + di-trans,poly-cis-Undecaprenyl phosphate => Undecaprenyl-diphospho-N-acetylmuramoyl-L-alanyl-D-glutamyl-meso-2,6-diaminopimeloyl-D-alanyl-D-alanine. UDP-N-acetylmuramoyl-L-alanyl-D-glutamyl-6-carboxy-L-lysyl-D-alanyl-D-alanine + di-trans,poly-cis-Undecaprenyl phosphate <=> UMP + Undecaprenyl-diphospho-N-acetylmuramoyl-L-alanyl-D-glutamyl-meso-2,6-diaminopimeloyl-D-alanyl-D-alanine (R05630, EC 2.7.8.13). Catalysed by phospho-N-acetylmuramoyl-pentapeptide-transferase: mraY.
- Undecaprenyl-diphospho-N-acetylmuramoyl-L-alanyl-D-glutamyl-meso-2,6-diaminopimeloyl-D-alanyl-D-alanine => Undecaprenyl-diphospho-N-acetylmuramoyl-(N-acetylglucosamine)-L-alanyl-D-glutamyl-meso-2,6-diaminopimeloyl-D-alanyl-D-alanine. Undecaprenyl-diphospho-N-acetylmuramoyl-L-alanyl-D-glutamyl-meso-2,6-diaminopimeloyl-D-alanyl-D-alanine + UDP-N-acetyl-alpha-D-glucosamine <=> Undecaprenyl-diphospho-N-acetylmuramoyl-(N-acetylglucosamine)-L-alanyl-D-glutamyl-meso-2,6-diaminopimeloyl-D-alanyl-D-alanine + UDP (R05032, EC 2.4.1.227). Catalysed by UDP-N-acetylglucosamine--N-acetylmuramyl-(pentapeptide) pyrophosphoryl-undecaprenol N-acetylglucosamine transferase: KM031_13440.
- UDP-N-acetyl-3-(1-carboxyvinyl)-D-glucosamine => UDP-N-acetylmuramate. UDP-N-acetylmuramate + NADP+ <=> UDP-N-acetyl-3-(1-carboxyvinyl)-D-glucosamine + NADPH + H+ (R03192, EC 1.3.1.98). Catalysed by UDP-N-acetylmuramate dehydrogenase: murB.
- D-Alanine <=> D-Alanyl-D-alanine. ATP + 2 D-Alanine <=> ADP + Orthophosphate + D-Alanyl-D-alanine (R01150, EC 6.3.2.4). Catalysed by D-alanine-D-alanine ligase: KM031_13460.
- trans,trans-Farnesyl diphosphate => di-trans,poly-cis-Undecaprenyl diphosphate. trans,trans-Farnesyl diphosphate + 8 Isopentenyl diphosphate <=> di-trans,poly-cis-Undecaprenyl diphosphate + 8 Diphosphate (R06447, EC 2.5.1.31). Catalysed by undecaprenyl diphosphate synthase: uppS (KM031_02595).
- di-trans,poly-cis-Undecaprenyl diphosphate => di-trans,poly-cis-Undecaprenyl phosphate. di-trans,poly-cis-Undecaprenyl diphosphate + H2O <=> di-trans,poly-cis-Undecaprenyl phosphate + Orthophosphate (R05627, EC 3.6.1.27). Catalysed by undecaprenyl-diphosphatase: KM031_10670.

Other genes on the map:
- mtgA (KM031_10700): monofunctional biosynthetic peptidoglycan transglycosylase [K03814; EC 2.4.99.28]
- KM031_01630: PBP1A family penicillin-binding protein [K05366; EC 2.4.99.28, 3.4.16.4]
- pbpC (KM031_07980): penicillin-binding protein 1C [K05367; EC 2.4.99.28]
- KM031_13435: putative lipid II flippase FtsW [K03588; EC 2.4.99.28]
- rodA (KM031_06075): rod shape-determining protein RodA [K05837; EC 2.4.99.28]
- mrdA (KM031_06070): penicillin-binding protein 2 [K05515; EC 3.4.16.4]
- mrdA (KM031_22150): penicillin-binding protein 2 [K05515; EC 3.4.16.4]
- KM031_04815: penicillin-binding protein 2 [K03587; EC 3.4.16.4]
- KM031_12885: serine hydrolase [K07258; EC 3.4.16.4]
- KM031_16070: D-alanyl-D-alanine carboxypeptidase [K07258; EC 3.4.16.4]
- dacB (KM031_13395): D-alanyl-D-alanine carboxypeptidase/D-alanyl-D-alanine-endopeptidase [K07259; EC 3.4.16.4, 3.4.21.-]
